MapMan bin: RNA biosynthesis > RNA polymerase II-dependent transcription > transcription initiation > TATA box-binding protein (TBP) regulation > NC2 regulator heterodimer
Species: Selaginella moellendorffii
Database: MapMan bin assignment (PLAZA 5.0)
Identifier: 15.3.3.6.1
Parent bin: RNA biosynthesis > RNA polymerase II-dependent transcription > transcription initiation > TATA box-binding protein (TBP) regulation
Child terms with annotated genes: RNA biosynthesis > RNA polymerase II-dependent transcription > transcription initiation > TATA box-binding protein (TBP) regulation > NC2 regulator heterodimer > component alpha (1); RNA biosynthesis > RNA polymerase II-dependent transcription > transcription initiation > TATA box-binding protein (TBP) regulation > NC2 regulator heterodimer > component beta (1)

RNA biosynthesis > RNA polymerase II-dependent transcription > transcription initiation > TATA box-binding protein (TBP) regulation > NC2 regulator heterodimer > component alpha (1):
SMO358G0506

RNA biosynthesis > RNA polymerase II-dependent transcription > transcription initiation > TATA box-binding protein (TBP) regulation > NC2 regulator heterodimer > component beta (1):
- SMO353G0032
